MapMan bin: Cellular respiration > oxidative phosphorylation > NADH dehydrogenase complex > non-core modules > alpha subcomplex > component NDUFA6
Species: Setaria viridis
Database: MapMan bin assignment (PLAZA 5.0)
Identifier: 2.4.1.4.1.5
Parent bin: Cellular respiration > oxidative phosphorylation > NADH dehydrogenase complex > non-core modules > alpha subcomplex

Genes assigned to this bin (1):
- LOC117858574 (NADH dehydrogenase [ubiquinone] 1 alpha subcomplex subunit 6)
